# RNA processing > RNA 3'-end processing > mRNA polyadenylation > Cleavage and Polyadenylation Specificity Factor (CPSF) complex > component Fip1

Organism: Allium sativum
Source: MapMan bin assignment (PLAZA 5.0)

Genes assigned to this bin (2):
- Asa6G03306
- Asa6G06735

Identifier: 16.3.1.2.6
Parent bin: RNA processing > RNA 3'-end processing > mRNA polyadenylation > Cleavage and Polyadenylation Specificity Factor (CPSF) complex
